Organism: Brassica oleracea

Inferred computationally, by protein orthology, from the curated rice pathway; names of forms and residue numbers follow that pathway's proteins.

Steps, following the curated links (steps without a link are placed after those that make their inputs):

(1) glutamate 5-kinase
Equation: L-Glu + ATP → L-glutamate-5-phosphate + ADP
Location: cytosol
Enzyme or catalyst: Homologues of Glutamate 5-kinase/Glutamate-5-semialdehyde dehydrogenase (LOC_OS05G38150), glutamate 5-kinase activity (EC 2.7.2.11)
Where:
  L-Glu = L-glutamate(1-)
  L-glutamate-5-phosphate = L-gamma-glutamyl phosphate
  Homologues of Glutamate 5-kinase/Glutamate-5-semialdehyde dehydrogenase (LOC_OS05G38150) = any of LOC106342200, LOC106328310, LOC106337409, LOC106342005, LOC106312526
Follows, from another pathway: Glutaminase
Next: step 2

(2) glutamate-5-semialdehyde dehydrogenase
Equation: L-glutamate-5-phosphate + NADPH + H+ → L-Glu5S + Pi + NADP+
Location: cytosol
Enzyme or catalyst: Homologues of Glutamate 5-kinase/Glutamate-5-semialdehyde dehydrogenase (LOC_OS05G38150), glutamate-5-semialdehyde dehydrogenase (NADP+) activity (EC 1.2.1.41)
Where:
  L-Glu5S = L-glutamic 5-semialdehyde zwitterion
Leads on, in another pathway, to: ornithine aminotransferase; ornithine aminotransferase (L-glutamate-5-semialdehyde to L-ornithine)

(3) pyrroline-5-carboxylate reductase
Equation: 1PYR-5COOH + NAD(P)H + H+ → L-Pro + NAD(P)+
Location: cytosol
Enzyme or catalyst: Homologues of pyrroline-5-carboxylate reductase (LOC_OS01G71990.1), pyrroline-5-carboxylate reductase activity (EC 1.5.1.2)
Where:
  1PYR-5COOH = (S)-1-pyrroline-5-carboxylate
  NAD(P)H = any of NADH, NADPH
  L-Pro = L-proline zwitterion
  NAD(P)+ = any of NAD+, NADP+
  Homologues of pyrroline-5-carboxylate reductase (LOC_OS01G71990.1) = any of LOC106338072, LOC106313030, LOC106336463, LOC106338331

Genes (9): LOC106312526, LOC106313030, LOC106328310, LOC106336463, LOC106337409, LOC106338072, LOC106338331, LOC106342005, LOC106342200

These steps make up the pathway: Proline biosynthesis I
Plant Reactome R-BOL-1119631; GO: L-proline biosynthetic process (GO:0055129)

Parent pathway: Amino acid biosynthesis